sucrose degradation VII (sucrose 3-dehydrogenase) in Hypericibacter adhaerens
Subsystem of Hypericibacter-adhaerens (paromita98/RECONSTRUCTION-OF-GENOME-SCALE-METABOLIC-MODEL), a genome-scale metabolic model of Hypericibacter adhaerens. It holds 3 reactions and 1 gene.

1. ATP:D-fructose 6-phosphotransferase, EC 2.7.1.4
   ATP + D-Fructose → H+ + ADP + D-fructose-6-phosphate  (cytosol)
   Genes: NZ_CP042582_1_3457847_3458761

2. ATP:D-fructose 6-phosphotransferase, EC 2.7.1.4
   ATP + D-Fructose → H+ + ADP + 6-O-phosphonato-beta-D-fructofuranose  (cytosol)
   Genes: NZ_CP042582_1_3457847_3458761

3. ATP:D-fructose 6-phosphotransferase, EC 2.7.1.4
   ATP + FRUCTOSE → H+ + ADP + 6-O-phosphonato-beta-D-fructofuranose  (cytosol)
   Genes: NZ_CP042582_1_3457847_3458761